sjapgem S.japonica carotenoid curated: L-Ndelta-acetylornithine biosynthesis
Organism: Saccharina japonica
5 reactions and 8 genes.

- L-arginine + H2O ⇌ L-ornithine + urea in the cytosol. arginase, encoded by (SJ12906) or (SJ00773).
- L-ornithine + 2-oxoglutarate ⇌ L-glutamate + L-glutamate-5-semialdehyde in the cytosol. Ornithine--oxo-glutarate aminotransferase, encoded by SJ09475.
- L-glutamate + ATP → γ-L-glutamyl 5-phosphate + ADP in the cytosol. glutamate 5-kinase, encoded by (SJ09366) or (SJ02923) or (SJ06433) or (SJ22406).
- H+ + γ-L-glutamyl 5-phosphate + NADPH → L-glutamate-5-semialdehyde + phosphate + NADP+ in the cytosol. glutamate-5-semialdehyde dehydrogenase, encoded by (SJ02923) or (SJ22406).
- an electron-transfer quinone + L-proline → an electron-transfer quinol + H+ + (S)-1-pyrroline-5-carboxylate in the cytosol. RXN-14903, encoded by SJ09783.